Cell cycle organisation > DNA replication > preinitiation > MCM replicative DNA helicase complex > component MCM6
Beta vulgaris, MapMan bin assignment (PLAZA 5.0)

Identifier: 13.2.1.2.5
Parent bin: Cell cycle organisation > DNA replication > preinitiation > MCM replicative DNA helicase complex

Genes assigned to this bin (1):
- EL10Ac7g17302
